One subsystem of AGORA2 Salmonella bongori serovar 44 z39 , a genome-scale metabolic model of Salmonella bongori serovar 44 z39 , version 2.01: 13 reactions and 12 genes.

reaction | equation | compartment | EC | gene rule | PMID
N-Acetylneuraminate lyase | N-acetylneuraminate -> N-acetyl-D-mannosamine + Pyruvate | cytosol | 4.1.3.3 | Z005_RS00245 | -
N-Acetyl-D-Mannosamine Kinase | N-acetyl-D-mannosamine + ATP -> N-acetyl-D-mannosamine 6-phosphate(2-) + ADP + proton | cytosol | 2.7.1.60 | Z005_RS00260 | -
N-acetylmannosamine 6-phosphate epimerase | N-acetyl-D-mannosamine 6-phosphate(2-) <-> N-acetyl-D-glucosamine 6-phosphate(2-) | cytosol | 5.1.3.9 | Z005_RS00255 | -
N-Acetylglucosamine-6-Phosphate Deacetylase | N-acetyl-D-glucosamine 6-phosphate(2-) + Water -> Acetate + D-Glucosamine 6-phosphate | cytosol | 3.5.1.25 | Z005_RS07970 | -
Glucosamine-6-Phosphate Deaminase | D-Glucosamine 6-phosphate + Water -> D-Fructose 6-phosphate + Ammonium | cytosol | 3.5.99.6 | Z005_RS07975 | -
Glutamine-Fructose-6-Phosphate Transaminase | D-Fructose 6-phosphate + L-glutamine -> D-Glucosamine 6-phosphate + L-glutamate | cytosol | 2.6.1.16 | Z005_RS18835 | -
UDP-N-acetyl-D-glucosamine 2-epimerase (Hydrolysis) | Water + UDP-N-acetyl-alpha-D-glucosamine(2-) <-> N-acetyl-D-mannosamine + proton + UDP | cytosol | 3.2.1.183, 5.1.3.14, 5.1.3.7 | Z005_RS20170 | -
UDP-N-Acetylglucosamine Diphosphorylase | N-Acetyl-D-glucosamine 1-phosphate + proton + UTP -> Diphosphate + UDP-N-acetyl-alpha-D-glucosamine(2-) | cytosol | 2.7.7.23 | Z005_RS18830 and Z005_RS18830 | -
UDP-N-acetylglucosamine 2-epimerase | UDP-N-acetyl-alpha-D-glucosamine(2-) <-> UDP-N-acetyl-D-mannosamine | cytosol | 5.1.3.14 | Z005_RS20170 | -
UDP-N-acetyl-D-mannosamine oxidoreductase | Water + 2 Nicotinamide adenine dinucleotide + UDP-N-acetyl-D-mannosamine -> 3 proton + 2 Nicotinamide adenine dinucleotide - reduced + UDP-N-acetyl-D-mannosaminouronate | cytosol | 1.1.1.336 | Z005_RS20175 | -
UDP-N-Acetylglucosamine 4-Epimerase | UDP-N-acetyl-alpha-D-glucosamine(2-) <-> UDP-N-acetyl-D-galactosamine(2-) | cytosol | 5.1.3.7 | Z005_RS08410 or Z005_RS08410 | -
UDP-N-acetylglucosamine acyltransferase | (R)-3-Hydroxytetradecanoyl-[acyl-carrier protein] + UDP-N-acetyl-alpha-D-glucosamine(2-) <-> acyl carrier protein + UDP-3-O-(3-hydroxytetradecanoyl)-N-acetylglucosamine | cytosol | 2.3.1.129 | Z005_RS04105 | -
UDP-N-acetylglucosamine 1-carboxyvinyltransferase (EC 2.5.1.7) | Phosphoenolpyruvate + UDP-N-acetyl-alpha-D-glucosamine(2-) <-> hydrogenphosphate + UDP-N-acetyl-3-O-(1-carboxyvinyl)-D-glucosamine | cytosol | 2.5.1.7 | Z005_RS00415 | -

Subsystem: Aminosugar metabolism